Acyl-CoA synthetase pathway

Organism: Vicia faba var. faba
Source: Plant Reactome R-VFA-1119623

Inferred computationally, by protein orthology, from the curated rice pathway; names of forms and residue numbers follow that pathway's proteins.

Part of: Fatty acid and lipid metabolism

Steps:

Step 1. a fatty acid+coenzyme A+ATP->a fatty acyl CoA+diphosphate+AMP
a fatty acid + CoA-SH + ATP => FACoA + PPi + AMP
Location: cytosol
Enzyme or catalyst: Long-chain-fatty-acid--CoA ligase., long-chain fatty acid-CoA ligase activity (EC 6.2.1.3)
Where:
  a fatty acid = fatty acid
  CoA-SH = coenzyme A(4-)
  FACoA = fatty acyl-CoA(4-)
  Long-chain-fatty-acid--CoA ligase. = any of Homologues of Long-chain-fatty-acid--CoA ligase (LOC_OS12G07110.1), Vfaba.Hedin2.R1.2g103080
  Homologues of Long-chain-fatty-acid--CoA ligase (LOC_OS12G07110.1) = any of Vfaba.Hedin2.R1.3g188280, Vfaba.Hedin2.R1.2g109880

Genes (3): Vfaba.Hedin2.R1.2g103080, Vfaba.Hedin2.R1.2g109880, Vfaba.Hedin2.R1.3g188280